L-lysine biosynthesis via AAA pathway in Halorubrum persicum

Class: Amino-acid biosynthesis. Proteins placed by automatic annotation (unreviewed entries).

Sub-pathway: L-lysine from L-alpha-aminoadipate (Thermus route)
Step 2 of 5: [amino-group carrier protein]-L-2-aminoadipate 6-kinase (EC 2.7.2.17); [amino-group carrier protein]-L-glutamate 6-kinase (EC 2.7.2.19). Genes: lysZ (DJ69_17370, A0A2G1WEE8)
  [amino-group carrier protein]-C-terminal-N-(1,4-dicarboxybutan-1-yl)-L-glutamine + ATP = [amino-group carrier protein]-C-terminal-N-(1-carboxy-5-phosphooxy-5-oxopentan-1-yl)-L-glutamine + ADP [RHEA:41944]
  [amino-group carrier protein]-C-terminal-gamma-(L-glutamyl)-L-glutamate + ATP = [amino-group carrier protein]-C-terminal-gamma-(5-phospho-L-glutamyl)-L-glutamate + ADP [RHEA:52632]
Step 4 of 5: [amino group carrier protein]-gamma-(L-lysyl)-L-glutamate aminotransferase (EC 2.6.1.118); [amino-group carrier protein]-gamma-(L-ornithyl)-L-glutamate aminotransferase (EC 2.6.1.124). Genes: lysJ (DJ69_17375, A0A2G1WED9)
  [amino-group carrier protein]-C-terminal-gamma-(L-lysyl)-L-glutamate + 2-oxoglutarate = [amino-group carrier protein]-C-terminal-N-(1-carboxy-5-oxopentan-1-yl)-L-glutamine + L-glutamate [RHEA:41952]
  [amino-group carrier protein]-C-terminal-gamma-(L-ornithyl)-L-glutamate + 2-oxoglutarate = [amino-group carrier protein]-C-terminal-gamma-(L-glutamyl-5-semialdehyde)-L-glutamate + L-glutamate [RHEA:52672]
Step 5 of 5: [amino group carrier protein]-lysine hydrolase (EC 3.5.1.130); [amino group carrier protein]-ornithine hydrolase (EC 3.5.1.132). Genes: lysK (DJ69_17380, A0A2G1WEE0)
  [amino-group carrier protein]-C-terminal-gamma-(L-lysyl)-L-glutamate + H2O = [amino-group carrier protein]-C-terminal-L-glutamate + L-lysine [RHEA:48684]
  [amino-group carrier protein]-C-terminal-gamma-(L-ornithyl)-L-glutamate + H2O = [amino-group carrier protein]-C-terminal-L-glutamate + L-ornithine [RHEA:52676]
